Coenzyme F0 biosynthesis in Marchantia polymorpha

Class: Cofactor biosynthesis. Proteins placed by automatic annotation (unreviewed entries).

Member: 5-amino-6-(D-ribitylamino)uracil--L-tyrosine 4-hydroxyphenyl transferase (EC 2.5.1.147); 7,8-didemethyl-8-hydroxy-5-deazariboflavin synthase (EC 4.3.1.32). Genes: MARPO_0032s0121 (A0A2R6X775)
  5-amino-6-(D-ribitylamino)uracil + L-tyrosine + S-adenosyl-L-methionine = 5-amino-5-(4-hydroxybenzyl)-6-(D-ribitylimino)-5,6-dihydrouracil + 2-iminoacetate + 5'-deoxyadenosine + L-methionine + H(+) [RHEA:55200]
  5-amino-5-(4-hydroxybenzyl)-6-(D-ribitylimino)-5,6-dihydrouracil + S-adenosyl-L-methionine = 7,8-didemethyl-8-hydroxy-5-deazariboflavin + 5'-deoxyadenosine + L-methionine + NH4(+) + H(+) [RHEA:55204]
Member: 7,8-didemethyl-8-hydroxy-5-deazariboflavin synthase (EC 4.3.1.32). Genes: MARPO_0032s0121 (A0A2R6X779)
  5-amino-5-(4-hydroxybenzyl)-6-(D-ribitylimino)-5,6-dihydrouracil + S-adenosyl-L-methionine = 7,8-didemethyl-8-hydroxy-5-deazariboflavin + 5'-deoxyadenosine + L-methionine + NH4(+) + H(+) [RHEA:55204]
